UMP biosynthesis via de novo pathway in Sulfuriferula nivalis

Class: Pyrimidine metabolism. Proteins placed by automatic annotation (unreviewed entries).

Sub-pathway: (S)-dihydroorotate from bicarbonate
Step 1 of 3: carbamoyl-phosphate synthase (glutamine-hydrolyzing) (EC 6.3.5.5); glutaminase (EC 3.5.1.2). Genes: carA (SFSGTM_25430, A0A809RK29)
  hydrogencarbonate + L-glutamine + 2 ATP + H2O = carbamoyl phosphate + L-glutamate + 2 ADP + phosphate + 2 H(+) [RHEA:18633]
  L-glutamine + H2O = L-glutamate + NH4(+) [RHEA:15889]
Step 1 of 3: carbamoyl-phosphate synthase (glutamine-hydrolyzing) (EC 6.3.5.5); carbamoyl-phosphate synthase (ammonia) (EC 6.3.4.16). Genes: carB (SFSGTM_25420, A0A809RM11)
  hydrogencarbonate + L-glutamine + 2 ATP + H2O = carbamoyl phosphate + L-glutamate + 2 ADP + phosphate + 2 H(+) [RHEA:18633]
  hydrogencarbonate + NH4(+) + 2 ATP = carbamoyl phosphate + 2 ADP + phosphate + 2 H(+) [RHEA:18029]
Step 2 of 3: aspartate carbamoyltransferase (EC 2.1.3.2). Genes: pyrB (SFSGTM_04660, A0A809RZV0)
  carbamoyl phosphate + L-aspartate = N-carbamoyl-L-aspartate + phosphate + H(+) [RHEA:20013]
Step 3 of 3: dihydroorotase (EC 3.5.2.3). Genes: pyrC (SFSGTM_28270, A0A809RJL5)
  (S)-dihydroorotate + H2O = N-carbamoyl-L-aspartate + H(+) [RHEA:24296]

Sub-pathway: orotate from (S)-dihydroorotate (quinone route)
Step 1 of 1: dihydroorotate dehydrogenase (quinone) (EC 1.3.5.2). Genes: pyrD (SFSGTM_09850, A0A809SD24)
  (S)-dihydroorotate + a quinone = orotate + a quinol [RHEA:30187]

Sub-pathway: UMP from orotate
Step 1 of 2: orotate phosphoribosyltransferase (EC 2.4.2.10). Genes: pyrE (SFSGTM_05380, A0A809SGD3)
  orotidine 5'-phosphate + diphosphate = orotate + 5-phospho-alpha-D-ribose 1-diphosphate [RHEA:10380]
Step 2 of 2: orotidine-5'-phosphate decarboxylase (EC 4.1.1.23). Genes: pyrF (SFSGTM_18550, A0A809SE65)
  orotidine 5'-phosphate + H(+) = UMP + CO2 [RHEA:11596]
